DTTP biosynthesis in Nocardioides euryhalodurans

Class: Pyrimidine metabolism. Proteins placed by automatic annotation (unreviewed entries).

Member: thymidylate synthase (EC 2.1.1.45). Genes: thyA (EXE57_03640, A0A4P7GIE7)
  dUMP + (6R)-5,10-methylene-5,6,7,8-tetrahydrofolate = 7,8-dihydrofolate + dTMP [RHEA:12104]
